A KEGG organism pathway
Organism: Manis javanica (Malayan pangolin) (Eukaryotes > Animals > Mammals > Pholidota)
Projected from a reference pathway through KEGG orthologs, so not all of it need apply to this organism.

[Interactions and regulation (reference wiring, genes placed by orthology)]
- VAMP1/VAMP2/VAMP3 activates the complex of SNAP23 + STX1A group (STX1A, STX1B, STX3, STX2, STX4, 118972611 [STX1B_2_3]).
- VAMP4 activates the complex of SNAP23 + STX1A group.
- VAMP4 activates the complex of STX16 + STX6 + VTI1B/VTI1A.
- YKT6/118967030 [YKT6] activates the complex of VTI1B/VTI1A + STX7.
- BET1L/BET1 activates the complex of SEC22B + GOSR2 + STX5.
- SEC22B activates the complex of BNIP1 + USE1 + STX18.

[Genes]
- STX1A (108398489): syntaxin-1A isoform X1 [K04560]
- STX1B (108385482): syntaxin-1B [K08486]
- STX3 (108386211): syntaxin-3 isoform X2 [K08486]
- STX2 (108399716): syntaxin-2 isoform X1 [K08486]
- 118972611: syntaxin-1B-like [K08486]
- STX19 (108402423): syntaxin-19 [K08487]
- STX11 (108403947): syntaxin-11 isoform X1 [K08487]
- STX7 (108398573): syntaxin-7 isoform X1 [K08488]
- STX16 (108408161): syntaxin-16 isoform X1 [K08489]
- STX5 (108393641): syntaxin-5 isoform X2 [K08490]
- STX17 (108399477): syntaxin-17 isoform X2 [K08491]
- STX18 (108384059): syntaxin-18 isoform X1 [K08492]
- VTI1B (108401162): vesicle transport through interaction with t-SNAREs homolog 1B [K08493]
- VTI1A (108408168): vesicle transport through interaction with t-SNAREs homolog 1A isoform X1 [K08493]
- GOSR1 (108406578): Golgi SNAP receptor complex member 1 isoform X1 [K08495]
- GOSR2 (108388892): Golgi SNAP receptor complex member 2 isoform X1 [K08496]
- BNIP1 (108395743): vesicle transport protein SEC20 isoform X1 [K08497]
- STX6 (108395067): syntaxin-6 isoform X3 [K08498]
- BET1L (108384852): BET1-like protein isoform X2 [K08504]
- BET1 (108398409): BET1 homolog [K08504]
- USE1 (108384093): vesicle transport protein USE1 isoform X4 [K08507]
- SNAP23 (108400163): synaptosomal-associated protein 23 [K08508]
- SNAP29 (108408987): synaptosomal-associated protein 29 isoform X1 [K08509]
- VAMP1 (108387608): vesicle-associated membrane protein 1 isoform X2 [K08510]
- 108405893: vesicle-associated membrane protein 8 isoform X2 [K08512]
- VAMP4 (108399384): vesicle-associated membrane protein 4 isoform X1 [K08513]
- VAMP7 (108388346): LOW QUALITY PROTEIN: vesicle-associated membrane protein 7 [K08515]
- 118972938: vesicle-associated membrane protein 714-like isoform X1 [K08515]
- YKT6 (108394028): synaptobrevin homolog YKT6 isoform X2 [K08516]
- 118967030: synaptobrevin homolog YKT6-like isoform X1 [K08516]
- SEC22B (108390793): vesicle-trafficking protein SEC22b [K08517]
- STX4 (108385496): syntaxin-4 isoform X1 [K13502]
- VAMP2 (108409699): vesicle-associated membrane protein 2 isoform X2 [K13504]
- VAMP3 (108395467): vesicle-associated membrane protein 3 [K13505]

This pathway is SNARE interactions in vesicular transport - Manis javanica (Malayan pangolin).
KEGG pathway mjv04130
Class: Genetic Information Processing > Folding, sorting and degradation
